Organism: Acinetobacter haemolyticus CIP 64.3 = MTCC 9819. Proteins placed by automatic annotation (unreviewed entries).

Member: thymidylate synthase (EC 2.1.1.45). Genes: thyA (F927_02687, N9GG21)
  dUMP + (6R)-5,10-methylene-5,6,7,8-tetrahydrofolate = 7,8-dihydrofolate + dTMP [RHEA:12104]

Pathway: dTTP biosynthesis (pyrimidine metabolism) in Acinetobacter haemolyticus CIP 64.3 = MTCC 9819.
